A KEGG organism pathway
Organism: Enhydrobacter sp. bin_2004
Genes are placed on KEGG's reference pathway by orthology. The organism may not use every step.
Only part of this genome's gene assignments is listed here.

[Reactions]
- Glycerone phosphate <=> D-Fructose 1,6-bisphosphate. D-Fructose 1,6-bisphosphate <=> Glycerone phosphate + D-Glyceraldehyde 3-phosphate (R01068, EC 4.1.2.13). Catalysed by fructose-bisphosphate aldolase, class I: OJF58_004412.

The pathway described above: Methane metabolism - Enhydrobacter sp. bin_2004
KEGG pathway enhy00680
Class: Metabolism > Energy metabolism
